# O-Antigen nucleotide sugar biosynthesis - Streptococcus troglodytae
KEGG pathway strg00541
Organism: Streptococcus troglodytae (Prokaryotes > Bacteria > Bacilli > Streptococcus)
Genes are placed on KEGG's reference pathway by orthology. The organism may not use every step.
Class: Metabolism > Glycan biosynthesis and metabolism

## dTDP-L-Rha biosynthesis, Glc-1P => dTDP-L-Rha (module M00793, complete in this genome)
1. D-Glucose 1-phosphate => dTDP-glucose. dTTP + D-Glucose 1-phosphate <=> Diphosphate + dTDP-glucose (R02328, EC 2.7.7.24). Catalysed by glucose-1-phosphate thymidylyltransferase: rmlA (SRT_06550).
2. dTDP-glucose => dTDP-4-oxo-6-deoxy-D-glucose. dTDP-glucose <=> dTDP-4-oxo-6-deoxy-D-glucose + H2O (R06513, EC 4.2.1.46). Catalysed by dTDP-glucose 4,6-dehydratase: rmlB (SRT_06580).
3. dTDP-4-oxo-6-deoxy-D-glucose <=> dTDP-4-dehydro-beta-L-rhamnose (R06514, EC 5.1.3.13). Catalysed by dTDP-4-dehydrorhamnose 3,5-epimerase: rmlC (SRT_06560).
4. dTDP-4-dehydro-beta-L-rhamnose => dTDP-L-rhamnose. dTDP-L-rhamnose + NADP+ <=> dTDP-4-dehydro-beta-L-rhamnose + NADPH + H+ (R02777, EC 1.1.1.133). Catalysed by dTDP-4-dehydrorhamnose reductase: SRT_13180.

## Further reactions
- UDP-N-acetyl-alpha-D-glucosamine <=> UDP-N-acetyl-D-mannosamine (R00420, EC 5.1.3.14). Catalysed by UDP-N-acetylglucosamine 2-epimerase (non-hydrolysing): epsC (SRT_06750).
- D-Glucose 1-phosphate <=> UDP-glucose. UTP + D-Glucose 1-phosphate <=> Diphosphate + UDP-glucose (R00289, EC 2.7.7.9). Catalysed by UTP--glucose-1-phosphate uridylyltransferase: SRT_17840.
- N-Acetyl-alpha-D-glucosamine 1-phosphate => UDP-N-acetyl-alpha-D-glucosamine. UTP + N-Acetyl-alpha-D-glucosamine 1-phosphate <=> Diphosphate + UDP-N-acetyl-alpha-D-glucosamine (R00416, EC 2.7.7.23). Catalysed by bifunctional UDP-N-acetylglucosamine pyrophosphorylase / glucosamine-1-phosphate N-acetyltransferase: glmU (SRT_04940).

## Modules complete in this genome
- dTDP-L-Rha biosynthesis, Glc-1P => dTDP-L-Rha (M00793)
